Solute transport > carrier-mediated transport > DMT superfamily > NST-TPT group > nucleotide sugar transporter (CSTLP)
Marchantia polymorpha, MapMan bin assignment (MapMan store resource 538)

Identifier: 24.2.1.1.7
Parent bin: Solute transport > carrier-mediated transport > DMT superfamily > NST-TPT group

Genes assigned to this bin (1):
- mapoly0012s0161
